A KEGG organism pathway
Organism: Nitrosococcus oceani (Prokaryotes > Bacteria > other Gammaproteobacteria > Nitrosococcus)
Genes are placed on KEGG's reference pathway by orthology. The organism may not use every step.

[Reaction sequence 1]
1. UDP => dUDP. dUDP + Thioredoxin disulfide + H2O <=> Thioredoxin + UDP (R02018, EC 1.17.4.1). Catalysed by ribonucleoside-diphosphate reductase alpha chain: Noc_2527; ribonucleoside-diphosphate reductase beta chain: Noc_2528.
2. dUDP <=> dUTP. ATP + dUDP <=> ADP + dUTP (R02331, EC 2.7.4.6). Catalysed by nucleoside-diphosphate kinase: Noc_0899.
3. dUTP => dUMP. dUTP + H2O <=> dUMP + Diphosphate (R02100, EC 3.6.1.23). Catalysed by dUTP diphosphatase: Noc_2993.
4. dUMP => dTMP. dUMP + 5,10-Methylenetetrahydrofolate <=> Dihydrofolate + dTMP (R02101, EC 2.1.1.45). Catalysed by thymidylate synthase: Noc_0234.
5. dTMP => dTDP. ATP + dTMP <=> ADP + dTDP (R02094, EC 2.7.4.9). Catalysed by dTMP kinase: Noc_1660.
6. dTDP <=> dTTP. ATP + dTDP <=> ADP + dTTP (R02093, EC 2.7.4.6). Catalysed by nucleoside-diphosphate kinase: Noc_0899.

[Reaction sequence 2]
1. UMP <=> UDP. ATP + UMP <=> ADP + UDP (R00158, EC 2.7.4.22). Catalysed by uridylate kinase: Noc_0810.
2. UDP <=> UTP. ATP + UDP <=> ADP + UTP (R00156, EC 2.7.4.6). Catalysed by nucleoside-diphosphate kinase: Noc_0899.
3. UTP => CTP. ATP + UTP + Ammonia <=> ADP + Orthophosphate + CTP (R00571, EC 6.3.4.2). Catalysed by CTP synthase: Noc_0850. Alternatively: ATP + UTP + L-Glutamine + H2O <=> ADP + Orthophosphate + CTP + L-Glutamate (R00573, EC 6.3.4.2). Catalysed by CTP synthase: Noc_0850.
4. CTP <=> CDP. ATP + CDP <=> ADP + CTP (R00570, EC 2.7.4.6). Catalysed by nucleoside-diphosphate kinase: Noc_0899.

[Reaction sequence 3]
1. ADP => dADP. dADP + Thioredoxin disulfide + H2O <=> Thioredoxin + ADP (R02017, EC 1.17.4.1). Catalysed by ribonucleoside-diphosphate reductase alpha chain: Noc_2527; ribonucleoside-diphosphate reductase beta chain: Noc_2528.
2. dADP => dATP. ATP + dADP <=> ADP + dATP (R01137, EC 2.7.4.6). Catalysed by nucleoside-diphosphate kinase: Noc_0899.
3. New starting compound: GDP => dGDP. dGDP + Thioredoxin disulfide + H2O <=> GDP + Thioredoxin (R02019, EC 1.17.4.1). Catalysed by ribonucleoside-diphosphate reductase alpha chain: Noc_2527; ribonucleoside-diphosphate reductase beta chain: Noc_2528.
4. dGDP => dGTP. ATP + dGDP <=> ADP + dGTP (R01857, EC 2.7.4.6). Catalysed by nucleoside-diphosphate kinase: Noc_0899.
5. New starting compound: CDP => dCDP. dCDP + Thioredoxin disulfide + H2O <=> Thioredoxin + CDP (R02024, EC 1.17.4.1). Catalysed by ribonucleoside-diphosphate reductase alpha chain: Noc_2527; ribonucleoside-diphosphate reductase beta chain: Noc_2528.
6. dCDP <=> dCTP. ATP + dCDP <=> ADP + dCTP (R02326, EC 2.7.4.6). Catalysed by nucleoside-diphosphate kinase: Noc_0899.
7. New starting compound: UDP => dUDP. Reaction R02018 (Noc_2527, Noc_2528), as in step 1 of reaction sequence 1.
8. dUDP <=> dUTP. Reaction R02331 (Noc_0899), as in step 2 of reaction sequence 1.

[Reaction sequence 4]
1. L-Glutamine => Carbamoyl phosphate. 2 ATP + L-Glutamine + HCO3- + H2O <=> 2 ADP + Orthophosphate + L-Glutamate + Carbamoyl phosphate (R00575, EC 6.3.5.5). Catalysed by carbamoyl-phosphate synthase large subunit: Noc_2572; carbamoyl-phosphate synthase small subunit: Noc_2573.
2. Carbamoyl phosphate => N-Carbamoyl-L-aspartate. Carbamoyl phosphate + L-Aspartate <=> Orthophosphate + N-Carbamoyl-L-aspartate (R01397, EC 2.1.3.2). Catalysed by aspartate carbamoyltransferase catalytic subunit: Noc_0778, Noc_0365.
3. N-Carbamoyl-L-aspartate <=> (S)-Dihydroorotate. (S)-Dihydroorotate + H2O <=> N-Carbamoyl-L-aspartate (R01993, EC 3.5.2.3). Catalysed by dihydroorotase: Noc_0364, Noc_2521.
4. (S)-Dihydroorotate <=> Orotate. (S)-Dihydroorotate + NAD+ <=> Orotate + H+ + NADH (R01869, EC 1.3.1.14). Catalysed by dihydroorotate dehydrogenase electron transfer subunit: Noc_0363; dihydroorotate dehydrogenase (NAD+) catalytic subunit: Noc_2822.
5. Orotate + 5-Phospho-alpha-D-ribose 1-diphosphate <=> Orotidine 5'-phosphate. Orotidine 5'-phosphate + Diphosphate <=> Orotate + 5-Phospho-alpha-D-ribose 1-diphosphate (R01870, EC 2.4.2.10). Catalysed by orotate phosphoribosyltransferase: Noc_2998.
6. Orotidine 5'-phosphate => UMP. Orotidine 5'-phosphate <=> UMP + CO2 (R00965, EC 4.1.1.23). Catalysed by orotidine-5'-phosphate decarboxylase: Noc_2353.

[Further reactions]
- 3-Ureidopropionate => beta-Alanine. 3-Ureidopropionate + H2O <=> beta-Alanine + CO2 + Ammonia (R00905, EC 3.5.1.6). Catalysed by beta-ureidopropionase / N-carbamoyl-L-amino-acid hydrolase: Noc_0781.
- (R)-3-Ureidoisobutyrate => (R)-3-Amino-2-methylpropanoate. (R)-3-Ureidoisobutyrate + H2O <=> (R)-3-Amino-2-methylpropanoate + CO2 + Ammonia (R04666, EC 3.5.1.6). Catalysed by beta-ureidopropionase / N-carbamoyl-L-amino-acid hydrolase: Noc_0781.
- Uracil => UMP. UMP + Diphosphate <=> Uracil + 5-Phospho-alpha-D-ribose 1-diphosphate (R00966, EC 2.4.2.9). Catalysed by pyrimidine operon attenuation protein / uracil phosphoribosyltransferase: Noc_0366.
- UMP => Uridine. UMP + H2O <=> Uridine + Orthophosphate (R00963, EC 3.1.3.5). Catalysed by 5'-nucleotidase: Noc_1810; 5'/3'-nucleotidase: Noc_0789.
- dUMP => dUDP. ATP + dUMP <=> ADP + dUDP (R02098, EC 2.7.4.9). Catalysed by dTMP kinase: Noc_1660.
- dUMP => Deoxyuridine. dUMP + H2O <=> Deoxyuridine + Orthophosphate (R02102, EC 3.1.3.5). Catalysed by 5'-nucleotidase: Noc_1810; 5'/3'-nucleotidase: Noc_0789.
- dTMP => Thymidine. dTMP + H2O <=> Thymidine + Orthophosphate (R01569, EC 3.1.3.5). Catalysed by 5'-nucleotidase: Noc_1810; 5'/3'-nucleotidase: Noc_0789.
- dTTP => dTMP. dTTP + H2O <=> dTMP + Diphosphate (R11323, EC 3.6.1.-). Catalysed by nucleoside triphosphate pyrophosphatase: Noc_2658.
- UTP => UMP. UTP + H2O <=> UMP + Diphosphate (R00662, EC 3.6.1.-). Catalysed by nucleoside triphosphate pyrophosphatase: Noc_2658.
- CTP => CMP. CTP + H2O <=> CMP + Diphosphate (R00515, EC 3.6.1.-). Catalysed by nucleoside triphosphate pyrophosphatase: Noc_2658.
- CMP => Cytidine. CMP + H2O <=> Cytidine + Orthophosphate (R00511, EC 3.1.3.5). Catalysed by 5'-nucleotidase: Noc_1810; 5'/3'-nucleotidase: Noc_0789.
- CMP <=> CDP. ATP + CMP <=> ADP + CDP (R00512, EC 2.7.4.25). Catalysed by CMP/dCMP kinase: Noc_0179.
- dCMP => Deoxycytidine. dCMP + H2O <=> Deoxycytidine + Orthophosphate (R01664, EC 3.1.3.5). Catalysed by 5'-nucleotidase: Noc_1810; 5'/3'-nucleotidase: Noc_0789.
- dCMP <=> dCDP. ATP + dCMP <=> ADP + dCDP (R01665, EC 2.7.4.25). Catalysed by CMP/dCMP kinase: Noc_0179.
- 2'-Deoxy-5-hydroxymethylcytidine-5'-diphosphate => 2'-Deoxy-5-hydroxymethylcytidine-5'-triphosphate. 2'-Deoxy-5-hydroxymethylcytidine-5'-diphosphate + ATP <=> 2'-Deoxy-5-hydroxymethylcytidine-5'-triphosphate + ADP (R00139, EC 2.7.4.6). Catalysed by nucleoside-diphosphate kinase: Noc_0899.
- dCTP => dUTP. dCTP + H2O <=> dUTP + Ammonia (R02325, EC 3.5.4.13). Catalysed by dCTP deaminase: Noc_1180.
- P1,P4-Bis(5'-uridyl) tetraphosphate => UTP. P1,P4-Bis(5'-uridyl) tetraphosphate + H2O <=> UTP + UMP (R00969, EC 3.6.1.17). Catalysed by bis(5'-nucleosidyl)-tetraphosphatase: Noc_1415.
- 3'-UMP => Uridine. 3'-UMP + H2O <=> Uridine + Orthophosphate (R01877, EC 3.1.3.6). Catalysed by 5'/3'-nucleotidase: Noc_0789.
- 3'-CMP => Cytidine. 3'-CMP + H2O <=> Cytidine + Orthophosphate (R02370, EC 3.1.3.6). Catalysed by 5'/3'-nucleotidase: Noc_0789.

This pathway is Pyrimidine metabolism - Nitrosococcus oceani.
KEGG pathway noc00240
Class: Metabolism > Nucleotide metabolism

[Modules complete in this genome]
- Pyrimidine ribonucleotide biosynthesis, UMP => UDP/UTP,CDP/CTP (M00052)
- Deoxyribonucleotide biosynthesis, ADP/GDP/CDP/UDP => dATP/dGTP/dCTP/dUTP (M00053)
- Pyrimidine deoxyribonucleotide biosynthesis, UDP => dTTP (M00938)
